Chorismate biosynthesis in Postia placenta MAD-698-R-SB12

Class: Metabolic intermediate biosynthesis. Proteins placed by automatic annotation (unreviewed entries).

Sub-pathway: chorismate from D-erythrose 4-phosphate and phosphoenolpyruvate
Step 1 of 7: 3-deoxy-7-phosphoheptulonate synthase (EC 2.5.1.54). Genes: POSPLADRAFT_1172888 (A0A1X6MTM2)
  D-erythrose 4-phosphate + phosphoenolpyruvate + H2O = 7-phospho-2-dehydro-3-deoxy-D-arabino-heptonate + phosphate [RHEA:14717]
Step 6 of 7: 3-phosphoshikimate 1-carboxyvinyltransferase (EC 2.5.1.19); 3-dehydroquinate synthase (EC 4.2.3.4); 3-dehydroquinate dehydratase (EC 4.2.1.10); shikimate dehydrogenase (NADP(+)) (EC 1.1.1.25); shikimate kinase (EC 2.7.1.71). Genes: POSPLADRAFT_1142536 (A0A1X6N1M2)
  3-phosphoshikimate + phosphoenolpyruvate = 5-O-(1-carboxyvinyl)-3-phosphoshikimate + phosphate [RHEA:21256]
  7-phospho-2-dehydro-3-deoxy-D-arabino-heptonate = 3-dehydroquinate + phosphate [RHEA:21968]
  3-dehydroquinate = 3-dehydroshikimate + H2O [RHEA:21096]
  shikimate + NADP(+) = 3-dehydroshikimate + NADPH + H(+) [RHEA:17737]
  shikimate + ATP = 3-phosphoshikimate + ADP + H(+) [RHEA:13121]
Step 7 of 7: chorismate synthase (EC 4.2.3.5). Genes: POSPLADRAFT_1129608 (A0A1X6NHF3)
  5-O-(1-carboxyvinyl)-3-phosphoshikimate = chorismate + phosphate [RHEA:21020]
